AA96G00099 targets
Aethionema arabicum, PlantRegMap

Method: promoter motif matches that lie in conserved elements or pass the FunTFBS conservation filter

Targets with a functional binding site (FunTFBS) (50):
AA131G00056 AA30G00056 AA10G00200 AA780G00002 AA31G00607 AA9G00084 AA31G00395 AA57G00464 AA53G01068 AA81G00065 AA44G00238 AA27G00033 AA3G00215 AA144G00005 AA21G00376 AA116G00010 AA19G00224 AA40G00304 AA342G00006 AA2G00189 AA53G00841 AA6G00313 AA15G00090 AA31G00378 AA1G00159
AA32G01225 AA93G00204 AA39G00436 AA96G00101 AA53G01105 AA61G00266 AA10G00398 AA61G00340 AA26G00544 AA10G00064 AA32G01094 AA31G00380 AA17G00123 AA44G00693 AA96G00099 AA57G00257 AA57G00106 AA10G00055 AA53G00887 AA44G00647 AA32G00667 AA10G00336 AA21G00380 AA6G00267 AA55G00010

Targets with a motif in a conserved element (432):
AA102G00022, AA102G00028, AA102G00195, AA102G00197, AA102G00260, AA102G00270, AA10G00007, AA10G00023, AA10G00032, AA10G00049, AA10G00050, AA10G00110, AA10G00162, AA10G00296, AA10G00325, AA10G00348, AA10G00349, AA10G00393, AA10G00459, AA114G00019, AA116G00001, AA118G00012, AA118G00060, AA118G00063, AA119G00008,
AA11G00020, AA11G00058, AA11G00084, AA123G00105, AA123G00114, AA123G00155, AA129G00003, AA129G00013, AA12G00030, AA12G00084, AA12G00200, AA131G00008, AA138G00003, AA13G00013, AA13G00139, AA144G00011, AA149G00008, AA14G00050, AA14G00100, AA15G00027, AA15G00048, AA15G00131, AA15G00145, AA15G00173, AA15G00198,
AA15G00271, AA168G00008, AA168G00009, AA16G00061, AA17G00023, AA17G00064, AA17G00119, AA17G00142, AA186G00001, AA18G00044, AA18G00060, AA18G00150, AA18G00227, AA19G00116, AA19G00155, AA19G00290, AA19G00354, AA19G00358, AA1G00008, AA1G00035, AA1G00050, AA1G00073, AA1G00122, AA20G00015, AA20G00026,
AA20G00046, AA20G00071, AA21G00007, AA21G00026, AA21G00067, AA21G00085, AA21G00157, AA21G00161, AA21G00242, AA21G00371, AA21G00373, AA21G00414, AA21G00457, AA21G00505, AA21G00506, AA21G00507, AA21G00508, AA21G00549, AA222G00001, AA225G00001, AA228G00002, AA228G00003, AA228G00011, AA22G00023, AA22G00039,
AA22G00064, AA22G00065, AA22G00069, AA231G00017, AA232G00005, AA23G00090, AA244G00008, AA24G00033, AA25G00042, AA25G00069, AA25G00129, AA26G00057, AA26G00193, AA26G00215, AA26G00221, AA26G00243, AA26G00274, AA26G00340, AA26G00351, AA26G00355, AA26G00377, AA26G00437, AA26G00438, AA26G00571, AA26G00626,
AA26G00662, AA26G00688, AA26G00693, AA26G00761, AA26G00775, AA26G00796, AA26G00814, AA27G00198, AA27G00211, AA29G00039, AA29G00066, AA29G00115, AA29G00131, AA29G00132, AA29G00187, AA29G00210, AA29G00244, AA29G00256, AA2G00005, AA2G00008, AA2G00030, AA2G00037, AA2G00206, AA2G00220, AA2G00231,
AA30G00014, AA30G00079, AA30G00220, AA30G00231, AA30G00302, AA31G00035, AA31G00114, AA31G00147, AA31G00165, AA31G00167, AA31G00192, AA31G00257, AA31G00271, AA31G00449, AA31G00456, AA31G00462, AA31G00490, AA31G00499, AA31G00563, AA31G00683, AA31G00685, AA31G00782, AA31G00793, AA31G00806, AA31G00856,
AA32G00030, AA32G00170, AA32G00203, AA32G00230, AA32G00241, AA32G00261, AA32G00281, AA32G00287, AA32G00290, AA32G00291, AA32G00314, AA32G00402, AA32G00443, AA32G00463, AA32G00557, AA32G00621, AA32G00655, AA32G00717, AA32G00731, AA32G00790, AA32G00845, AA32G00890, AA32G00902, AA32G01046, AA32G01096,
AA32G01098, AA32G01166, AA32G01221, AA33G00037, AA33G00088, AA33G00103, AA33G00186, AA33G00271, AA33G00341, AA33G00345, AA34G00047, AA35G00059, AA36G00029, AA37G00033, AA37G00110, AA37G00111, AA37G00112, AA37G00114, AA37G00164, AA37G00168, AA37G00184, AA38G00021, AA38G00023, AA38G00070, AA39G00022,
AA39G00036, AA39G00037, AA39G00127, AA39G00173, AA39G00192, AA39G00205, AA39G00237, AA39G00261, AA39G00314, AA39G00329, AA39G00510, AA39G00511, AA39G00649, AA39G00672, AA39G00684, AA39G00687, AA39G00691, AA39G00704, AA39G00784, AA39G00815, AA3G00001, AA3G00008, AA3G00012, AA3G00089, AA3G00271,
AA40G00127, AA40G00131, AA40G00162, AA40G00180, AA40G00235, AA40G00286, AA40G00379, AA40G00431, AA40G00506, AA40G00647, AA42G00022, AA42G00023, AA42G00024, AA44G00035, AA44G00229, AA44G00247, AA44G00326, AA44G00360, AA44G00367, AA44G00487, AA44G00609, AA44G00645, AA44G00687, AA44G00722, AA44G00732,
AA46G00021, AA46G00093, AA475G00001, AA47G00004, AA48G00004, AA48G00044, AA4G00193, AA4G00211, AA4G00244, AA4G00284, AA4G00329, AA4G00333, AA50G00056, AA52G00006, AA52G00049, AA53G00059, AA53G00060, AA53G00061, AA53G00062, AA53G00063, AA53G00064, AA53G00065, AA53G00066, AA53G00067, AA53G00068,
AA53G00069, AA53G00070, AA53G00071, AA53G00072, AA53G00073, AA53G00240, AA53G00253, AA53G00310, AA53G00442, AA53G00542, AA53G00562, AA53G00607, AA53G00666, AA53G00677, AA53G00826, AA53G00934, AA53G01041, AA53G01048, AA53G01063, AA53G01203, AA53G01305, AA53G01308, AA53G01322, AA53G01360, AA53G01416,
AA54G00092, AA54G00119, AA54G00240, AA54G00245, AA54G00370, AA54G00398, AA56G00056, AA57G00012, AA57G00061, AA57G00156, AA57G00160, AA57G00188, AA57G00190, AA57G00191, AA57G00238, AA57G00254, AA57G00280, AA57G00289, AA57G00310, AA57G00334, AA57G00347, AA57G00423, AA57G00488, AA58G00024, AA5G00138,
AA5G00218, AA60G00082, AA60G00130, AA60G00214, AA60G00278, AA61G00042, AA61G00104, AA61G00113, AA61G00179, AA61G00230, AA61G00243, AA61G00275, AA61G00312, AA61G00331, AA61G00355, AA61G00395, AA61G00412, AA61G00509, AA61G00530, AA61G00545, AA61G00601, AA62G00022, AA65G00047, AA65G00048, AA65G00093,
AA65G00126, AA65G00154, AA65G00199, AA65G00200, AA65G00202, AA65G00204, AA65G00282, AA65G00294, AA65G00327, AA69G00045, AA69G00049, AA6G00060, AA6G00118, AA6G00174, AA6G00182, AA6G00239, AA6G00270, AA6G00305, AA70G00013, AA70G00021, AA76G00011, AA78G00007, AA78G00011, AA79G00019, AA79G00024,
AA7G00005, AA7G00014, AA7G00146, AA85G00004, AA87G00043, AA87G00059, AA87G00064, AA87G00067, AA87G00113, AA87G00127, AA87G00171, AA87G00376, AA89G00039, AA89G00058, AA89G00059, AA8G00035, AA8G00059, AA8G00072, AA8G00294, AA8G00336, AA8G00348, AA8G00349, AA90G00036, AA90G00061, AA93G00005,
AA93G00041, AA93G00042, AA93G00182, AA9G00003, AA9G00024, AA9G00052, AA9G00177
